XMP biosynthesis via de novo pathway in Penicillium steckii

Class: Purine metabolism. Proteins placed by automatic annotation (unreviewed entries).

Sub-pathway: XMP from IMP
Step 1 of 1: IMP dehydrogenase (EC 1.1.1.205). Genes: PENSTE_c014G02682 (A0A1V6T2I2), PENSTE_c004G05567 (A0A1V6TN21)
  IMP + NAD(+) + H2O = XMP + NADH + H(+) [RHEA:11708]
